Chloroalkane and chloroalkene degradation - Fischerella sp. NIES-3754
KEGG pathway fis00625
Organism: Fischerella sp. NIES-3754 (Prokaryotes > Bacteria > Cyanobacteriota > Fischerella)
Projected from a reference pathway through KEGG orthologs, so not all of it need apply to this organism.
Class: Metabolism > Xenobiotics biodegradation and metabolism

## Reactions
* Chloroacetaldehyde => Chloroacetic acid. Chloroacetaldehyde + NAD+ + H2O <=> Chloroacetic acid + NADH + H+ (R05286, EC 1.2.1.3). Catalysed by aldehyde dehydrogenase (NAD+): FIS3754_13750.
* trans-3-Chloro-2-propene-1-ol => trans-3-Chloroallyl aldehyde. trans-3-Chloro-2-propene-1-ol + NAD+ <=> trans-3-Chloroallyl aldehyde + NADH + H+ (R05233, EC 1.1.1.1). Catalysed by alcohol dehydrogenase, propanol-preferring: FIS3754_16750.
* trans-3-Chloroallyl aldehyde => trans-3-Chloroacrylic acid. trans-3-Chloroallyl aldehyde + H2O <=> trans-3-Chloroacrylic acid + 2 H+ (R05237, EC 1.2.1.3). Catalysed by aldehyde dehydrogenase (NAD+): FIS3754_13750.
* cis-3-Chloro-2-propene-1-ol => cis-3-Chloroallyl aldehyde. cis-3-Chloro-2-propene-1-ol + NAD+ <=> cis-3-Chloroallyl aldehyde + NADH + H+ (R05234, EC 1.1.1.1). Catalysed by alcohol dehydrogenase, propanol-preferring: FIS3754_16750.
* cis-3-Chloroallyl aldehyde => cis-3-Chloroacrylic acid. cis-3-Chloroallyl aldehyde + H2O <=> cis-3-Chloroacrylic acid + 2 H+ (R05238, EC 1.2.1.3). Catalysed by aldehyde dehydrogenase (NAD+): FIS3754_13750.
* Acetylene => Ethylene. Acetylene + Reduced ferredoxin + 2 H+ + ATP + H2O <=> Ethylene + Oxidized ferredoxin + ADP + Orthophosphate (R05496, EC 1.18.6.1). Catalysed by nitrogenase molybdenum-iron protein alpha chain: FIS3754_24460; nitrogenase iron protein NifH: FIS3754_24450; nitrogenase molybdenum-iron protein beta chain: FIS3754_24470.
